# Herpes simplex virus 1 infection - Orcinus orca (killer whale)
KEGG pathway oor05168
Organism: Orcinus orca (killer whale) (Eukaryotes > Animals > Mammals > Artiodactyla)
Derived from the reference map by orthology, which does not show that the pathway is active here.
Class: Human Diseases > Infectious disease: viral

Herpes simplex virus 1(HSV-1) is a common human pathogen, which initially infects orofacial mucosal surfaces. The virus replicates in epithelial cells at these sites, causing clinically overt disease characterized by vesicular lesions. HSV-1 then penetrates to the nervous system and establishes latency in sensory neurons. Throughout the lifetime of the host, HSV-1 may reactivate from its latent state and reinitiate a lytic infection cycle. HSV-1 has developed various mechanisms to escape its host innate immune responses and increased its capacity to replicate and to persist. ICP34.5, ICP0, ICP27, Us11 and Vhs (UL41) are the proteins involved in viral interference.

## Interactions and regulation (reference wiring, genes placed by orthology)
TRAF2/TRAF5 acts indirectly on CHUK/IKBKB/IKBKG (phosphorylation).
CHUK/IKBKB/IKBKG phosphorylates NFKBIA.
101281966 [PILR] binds PTPN11.
The complex of ITGA5 + ITGB3 activates SRC.
SRC activates SYK.
SYK activates CARD9.
CARD9 activates IRF3.
IRF3 induces expression of IFNB1.
TLR2 activates MYD88.
MYD88 activates the complex of IRAK4 + IRAK1 + TRAF6.
The complex of IRAK4 + IRAK1 + TRAF6 activates CHUK and the complex of TAB1/TAB2 + MAP3K7.
The complex of TAB1/TAB2 + MAP3K7 activates CHUK/IKBKB/IKBKG.
CHUK activates IRF7.
IRF7 induces expression of 101274041 [IFNA] group (101274041 [IFNA], 101275016 [IFNA], 101275275 [IFNA], 101287367 [IFNA], 125964698 [IFNA], 125964699 [IFNA], 125964701 [IFNA], 125964702 [IFNA], 125964703 [IFNA]) and IFNB1.
NFKB1/RELA induces expression of BIRC3/BIRC2, NFKB1, RELA and 101289706 [CCL2].
C3 binds C5 and CFP.
101289148 [TLR9] activates MYD88.
TLR3 activates TICAM1.
TICAM1 activates the complex of IRAK4 + IRAK1 + TRAF6.
NFKB1/RELA induces expression of IL1B, 101273776 [CCL5], IL6, TNF and IL12A/IL12B.
RIGI activates MAVS.
MAVS activates the complex of IRAK4 + IRAK1 + TRAF6 and TRAF3.
TRAF3 activates the complex of IKBKE + TBK1.
The complex of IKBKE + TBK1 activates IRF3/IRF7 by phosphorylation.
IRF3/IRF7 induces expression of 101274041 [IFNA] group and IFNB1.
IFIH1 activates MAVS.
CGAS activates Cyclic GMP-AMP.
Cyclic GMP-AMP activates STING1.
STING1 binds TBK1.
TBK1 activates IRF3/IRF7.
EIF2AK1 group (EIF2AK1, EIF2AK2, EIF2AK3, EIF2AK4) phosphorylates EIF2S1.
OAS2/101289192 [OAS] activates 2-5A.
2-5A activates RNASEL.
PPP1CB/PPP1CA/PPP1CC inhibits EIF2S1 by dephosphorylation.
IFNB1 group (IFNB1, 101274041 [IFNA], 101275016 [IFNA], 101275275 [IFNA], 101287367 [IFNA], 125964698 [IFNA], 125964699 [IFNA], 125964701 [IFNA], 125964702 [IFNA], 125964703 [IFNA]) activates IFNAR1/IFNAR2.
IFNAR1/IFNAR2 binds JAK1/TYK2.
JAK1/TYK2 activates STAT1/STAT2 by phosphorylation.
STAT1/STAT2 induces expression of ZC3HAV1, BST2, EIF2AK1 group and OAS2/101289192 [OAS].
IFNG activates IFNGR1/IFNGR2.
IFNGR1/IFNGR2 binds JAK1.
JAK1 activates STAT1 by phosphorylation.
STAT1 induces expression of ZC3HAV1, BST2, EIF2AK1 group and OAS2/101289192 [OAS].
SOCS3 inhibits JAK1/TYK2.
IRF9 binds STAT1/STAT2.
The complex of TAP1/TAP2 + TAPBP binds the complex of PDIA3 + CALR.
The complex of PDIA3 + CALR binds 101271749 [MHC1] group (101271749 [MHC1], 101276578 [MHC1], 105748394 [MHC1], 125965560 [MHC1]).
101271749 [MHC1] group binds B2M/101275177 [B2M]/125963661 [B2M].
CD74 binds 101275987 [MHC2] group (101275987 [MHC2], 101276823 [MHC2], 101277081 [MHC2], 101287624 [MHC2], 101287882 [MHC2], 101288385 [MHC2], 101289225 [MHC2]).
SRPK1 activates SRSF1 group (SRSF1, SRSF2, SRSF3, SRSF4, SRSF6, SRSF5, SRSF7, SRSF9, 101285243 [SRSF3], 101270820 [SRSF4_5_6]) by phosphorylation.
SRSF1 group has lost its interaction with NXF1 group (NXF1, 101286095 [NXF], 101287280 [NXF], 101287516 [NXF]).
PIK3CA group (PIK3CA, PIK3CD, PIK3CB, PIK3R3, PIK3R2, PIK3R1) activates Phosphatidylinositol-3,4,5-trisphosphate.
Phosphatidylinositol-3,4,5-trisphosphate activates AKT2/AKT1/AKT3.
AKT2/AKT1/AKT3 inhibits the complex of TSC1 + TSC2.
The complex of TSC1 + TSC2 inhibits RHEB.
RHEB activates MTOR.
MTOR inhibits EIF4EBP1.
FASLG activates FAS.
FAS activates FADD.
FADD activates CASP8.
CASP8 activates CASP3 and BID.
BID activates BAX and BAK1.
BAX activates 101272869 [CYC] group (101272869 [CYC], 101275631 [CYC], 101283052 [CYC], 105747703 [CYC], 105747906 [CYC], 117203203 [CYC]).
101272869 [CYC] group activates CASP9.
CASP9 activates CASP3.
BAK1 activates 101272869 [CYC] group.
TNF activates TNFRSF1A.
TNFRSF1A indirectly activates TRADD.
TRADD activates FADD.
BAD inhibits BCL2 and BCL2L1.
BCL2 inhibits BAK1.
APAF1 activates CASP9.

## Genes
TNF (101269870): tumor necrosis factor [K03156]
LTA (101270123): lymphotoxin-alpha [K05468]
EIF2AK2 (101270256): interferon-induced, double-stranded RNA-activated protein kinase isoform X1 [K16195; EC 2.7.11.1]
SRPK1 (101270273): LOW QUALITY PROTEIN: SRSF protein kinase 1 [K15409; EC 2.7.11.1]
EIF2B5 (101270312): translation initiation factor eIF-2B subunit epsilon [K03240]
RELA (101270342): transcription factor p65 isoform X1 [K04735]
101270820: serine/arginine-rich splicing factor 4/5/6 [K12893]
SRSF1 (101270874): serine/arginine-rich splicing factor 1 [K12890]
CD74 (101270971): HLA class II histocompatibility antigen gamma chain isoform X1 [K06505]
NECTIN2 (101271022): nectin-2 isoform X2 [K06531]
IFIH1 (101271323): interferon-induced helicase C domain-containing protein 1 isoform X2 [K12647; EC 5.6.2.6]
TICAM1 (101271374): TIR domain-containing adapter molecule 1 [K05842]
CASP9 (101271677): caspase-9 isoform X1 [K04399; EC 3.4.22.62]
TRADD (101271709): tumor necrosis factor receptor type 1-associated DEATH domain protein [K03171]
101271749: MHC class I antigen [K06751]
AKT2 (101272095): RAC-beta serine/threonine-protein kinase isoform X1 [K04456; EC 2.7.11.1]
IRF3 (101272168): interferon regulatory factor 3 [K05411]
IKBKG (101272428): NF-kappa-B essential modulator isoform X1 [K07210]
FASLG (101272436): tumor necrosis factor ligand superfamily member 6 [K04389]
STAT1 (101272458): signal transducer and activator of transcription 1-alpha/beta isoform X1 [K11220]
EIF2AK1 (101272505): eukaryotic translation initiation factor 2-alpha kinase 1 isoform X3 [K16194; EC 2.7.11.1]
IRF9 (101272815): interferon regulatory factor 9 isoform X1 [K04693]
IL12B (101272835): interleukin-12 subunit beta [K05425]
101272869: cytochrome c [K08738]
CFP (101272896): properdin [K15412]
FADD (101272962): FAS-associated death domain protein isoform X1 [K02373]
AKT1 (101273316): RAC-alpha serine/threonine-protein kinase isoform X2 [K04456; EC 2.7.11.1]
EIF2B4 (101273610): translation initiation factor eIF-2B subunit delta isoform X2 [K03680]
IKBKE (101273673): inhibitor of nuclear factor kappa-B kinase subunit epsilon isoform X4 [K07211; EC 2.7.11.10]
101273776: C-C motif chemokine 5 isoform X2 [K12499]
101274041: interferon alpha-1-like [K05414]
BAD (101274967): bcl2-associated agonist of cell death [K02158]
101275016: interferon alpha-1-like [K05414]
SRC (101275089): proto-oncogene tyrosine-protein kinase Src isoform X3 [K05704; EC 2.7.10.2]
101275177: beta-2-microglobulin [K08055]
ITGB3 (101275188): integrin beta-3 [K06493]
101275275: interferon alpha-1-like [K05414]
ITGA5 (101275353): integrin alpha-5 [K06484]
JAK1 (101275383): tyrosine-protein kinase JAK1 [K11217; EC 2.7.10.2]
ALYREF (101275531): THO complex subunit 4 [K12881]
101275631: cytochrome c [K08738]
TSC1 (101275677): hamartin isoform X1 [K07206]
STING1 (101275872): stimulator of interferon genes protein isoform X1 [K12654]
101275987: MHC class II antigen [K06752]
TLR2 (101276053): toll-like receptor 2 [K10159]
IFNGR1 (101276054): interferon gamma receptor 1 [K05132]
TSC2 (101276336): tuberin isoform X9 [K07207]
SP100 (101276381): nuclear autoantigen Sp-100 isoform X1 [K15413]
BIRC3 (101276394): baculoviral IAP repeat-containing protein 3 [K16060]
101276578: MHC class I antigen [K06751]
BIRC2 (101276649): baculoviral IAP repeat-containing protein 2 [K16060]
BCL2 (101276750): apoptosis regulator Bcl-2 [K02161]
101276823: MHC class II antigen [K06752]
101277081: MHC class II antigen [K06752]
EIF4EBP1 (101277165): eukaryotic translation initiation factor 4E-binding protein 1 [K07205]
RIGI (101277446): LOW QUALITY PROTEIN: antiviral innate immune response receptor RIG-I [K12646; EC 5.6.2.6]
IRF7 (101277458): interferon regulatory factor 7 isoform X1 [K09447]
TRAF6 (101277553): TNF receptor-associated factor 6 isoform X1 [K03175; EC 2.3.2.27]
PIK3R3 (101277568): phosphatidylinositol 3-kinase regulatory subunit gamma isoform X1 [K02649]
BID (101277745): BH3-interacting domain death agonist isoform X1 [K04726]
OAS2 (101277868): LOW QUALITY PROTEIN: 2'-5'-oligoadenylate synthase 2 [K14216; EC 2.7.7.84]
PIK3CA (101278075): phosphatidylinositol 4,5-bisphosphate 3-kinase catalytic subunit alpha isoform [K00922; EC 2.7.1.153]
TYK2 (101278346): non-receptor tyrosine-protein kinase TYK2 isoform X2 [K11219; EC 2.7.10.2]
MYD88 (101278425): myeloid differentiation primary response protein MyD88 isoform X1 [K04729]
TLR3 (101278583): toll-like receptor 3 [K05401]
B2M (101278678): beta-2-microglobulin [K08055]
PIK3CD (101278974): phosphatidylinositol 4,5-bisphosphate 3-kinase catalytic subunit delta isoform isoform X2 [K00922; EC 2.7.1.153]
TAPBPL (101279077): tapasin-related protein isoform X1 [K28445]
IL12A (101279088): interleukin-12 subunit alpha [K05406]
101279236: translation initiation factor eIF-2B subunit delta [K03680]
C5 (101279383): complement C5 isoform X1 [K03994]
IFNGR2 (101279441): interferon gamma receptor 2 isoform X1 [K05133]
CALR (101279584): calreticulin [K08057]
NFKB1 (101279857): nuclear factor NF-kappa-B p105 subunit isoform X1 [K02580]
TRAF5 (101280074): TNF receptor-associated factor 5 isoform X1 [K09849]
POU2F3 (101280171): POU domain, class 2, transcription factor 3 isoform X1 [K09364]
APAF1 (101280303): apoptotic protease-activating factor 1 isoform X4 [K02084]
PPP1CB (101280558): serine/threonine-protein phosphatase PP1-beta catalytic subunit [K06269; EC 3.1.3.16]
POU2F1 (101280569): POU domain, class 2, transcription factor 1 isoform X1 [K09364]
IRAK1 (101280639): interleukin-1 receptor-associated kinase 1 isoform X2 [K04730; EC 2.7.11.1]
TNFSF14 (101280766): tumor necrosis factor ligand superfamily member 14 isoform X1 [K05477]
EIF2B3 (101280970): translation initiation factor eIF-2B subunit gamma [K03241]
CHUK (101281072): inhibitor of nuclear factor kappa-B kinase subunit alpha isoform X1 [K04467; EC 2.7.11.10]
EIF2S1 (101281288): eukaryotic translation initiation factor 2 subunit 1 [K03237]
TRAF2 (101281303): TNF receptor-associated factor 2 [K03173; EC 2.3.2.27]
POU2F2 (101281331): POU domain, class 2, transcription factor 2 isoform X9 [K09364]
PIK3R2 (101281352): phosphatidylinositol 3-kinase regulatory subunit beta isoform X2 [K02649]
SRSF9 (101281360): serine/arginine-rich splicing factor 9 [K21123]
SRSF4 (101281391): serine/arginine-rich splicing factor 4 isoform X1 [K12893]
BAK1 (101281395): bcl-2 homologous antagonist/killer isoform X2 [K14021]
C3 (101281425): complement C3 [K03990]
STAT2 (101281591): signal transducer and activator of transcription 2 isoform X1 [K11221]
SRSF2 (101281675): serine/arginine-rich splicing factor 2 [K12891]
CASP8 (101281780): caspase-8 isoform X1 [K04398; EC 3.4.22.61]
IL6 (101281783): LOW QUALITY PROTEIN: interleukin-6 [K05405]
101281966: paired immunoglobulin-like type 2 receptor [K15411]
SYK (101281971): tyrosine-protein kinase SYK isoform X1 [K05855; EC 2.7.10.2]
EIF2AK3 (101282451): eukaryotic translation initiation factor 2-alpha kinase 3 [K08860; EC 2.7.11.1]
HCFC1 (101282458): host cell factor 1 isoform X7 [K14966]
TNFRSF1A (101282502): tumor necrosis factor receptor superfamily member 1A [K03158]
BST2 (101282672): bone marrow stromal antigen 2 [K06731]
TAB1 (101282675): TGF-beta-activated kinase 1 and MAP3K7-binding protein 1 isoform X2 [K04403]
PDIA3 (101282830): protein disulfide-isomerase A3 isoform X1 [K08056; EC 5.3.4.1]
IFNG (101282933): interferon gamma [K04687]
PIK3CB (101283011): phosphatidylinositol 4,5-bisphosphate 3-kinase catalytic subunit beta isoform isoform X1 [K00922; EC 2.7.1.153]
101283052: cytochrome c [K08738]
SRSF6 (101283089): serine/arginine-rich splicing factor 6 isoform X1 [K12893]
PML (101283102): protein PML isoform X2 [K10054; EC 2.3.2.-]
IRAK4 (101283238): interleukin-1 receptor-associated kinase 4 isoform X1 [K04733; EC 2.7.11.1]
DAXX (101283649): death domain-associated protein 6 isoform X1 [K02308]
IFNAR2 (101283958): interferon alpha/beta receptor 2 isoform X1 [K05131]
MAP3K7 (101283961): mitogen-activated protein kinase kinase kinase 7 isoform X1 [K04427; EC 2.7.11.25]
FAS (101284022): tumor necrosis factor receptor superfamily member 6 isoform X5 [K04390]
NXF1 (101284211): nuclear RNA export factor 1 isoform X4 [K14284]
IFNAR1 (101284215): interferon alpha/beta receptor 1 [K05130]
MTOR (101284249): serine/threonine-protein kinase mTOR isoform X1 [K07203; EC 2.7.11.1]
TAPBP (101284313): tapasin isoform X2 [K08058]
TAB2 (101284365): TGF-beta-activated kinase 1 and MAP3K7-binding protein 2 [K04404]
MAVS (101284556): mitochondrial antiviral-signaling protein isoform X4 [K12648]
CARD9 (101284636): caspase recruitment domain-containing protein 9 isoform X2 [K12794]
EIF2B2 (101284780): translation initiation factor eIF-2B subunit beta [K03754]
SOCS3 (101284843): suppressor of cytokine signaling 3 [K04696]
IL1B (101284892): interleukin-1 beta isoform X2 [K04519]
101285243: serine/arginine-rich splicing factor 3 [K12892]
BAX (101285349): apoptosis regulator BAX isoform X1 [K02159]
PIK3R1 (101285437): phosphatidylinositol 3-kinase regulatory subunit alpha isoform X1 [K02649]
PPP1CA (101285623): serine/threonine-protein phosphatase PP1-alpha catalytic subunit [K06269; EC 3.1.3.16]
TP53 (101285670): cellular tumor antigen p53 isoform X2 [K04451]
IKBKB (101285763): inhibitor of nuclear factor kappa-B kinase subunit beta isoform X1 [K07209; EC 2.7.11.10]
101286095: nuclear RNA export factor [K14284]
RNASEL (101286130): 2-5A-dependent ribonuclease isoform X2 [K01165]
RHEB (101286490): GTP-binding protein Rheb isoform X1 [K07208]
PPP1CC (101286983): serine/threonine-protein phosphatase PP1-gamma catalytic subunit [K06269; EC 3.1.3.16]
101287280: nuclear RNA export factor [K14284]
101287367: interferon alpha-3-like [K05414]
101287516: nuclear RNA export factor [K14284]
101287624: MHC class II antigen [K06752]
SRSF7 (101287781): serine/arginine-rich splicing factor 7 isoform X1 [K12896]
101287882: MHC class II antigen [K06752]
SRSF5 (101287933): serine/arginine-rich splicing factor 5 isoform X1 [K12893]
BCL2L1 (101288063): bcl-2-like protein 1 isoform X1 [K04570]
AKT3 (101288103): RAC-gamma serine/threonine-protein kinase isoform X2 [K04456; EC 2.7.11.1]
PTPN11 (101288182): tyrosine-protein phosphatase non-receptor type 11 isoform X5 [K07293; EC 3.1.3.48]
TRAF3 (101288184): TNF receptor-associated factor 3 isoform X1 [K03174]
101288385: MHC class II antigen [K06752]
SRSF3 (101288810): serine/arginine-rich splicing factor 3 [K12892]
EIF2AK4 (101288996): eIF-2-alpha kinase GCN2 isoform X1 [K16196; EC 2.7.11.1]
IFNB1 (101289058): interferon beta [K05415]
HCFC2 (101289068): host cell factor 2 isoform X3 [K27390]
NECTIN1 (101289082): nectin-1 isoform X1 [K06081]
101289148: toll-like receptor 9 isoform X3 [K10161]
101289192: 2'-5'-oligoadenylate synthase 1 isoform X2 [K14216; EC 2.7.7.84]
101289225: MHC class II antigen [K06752]
NFKBIA (101289477): NF-kappa-B inhibitor alpha [K04734]
CGAS (101289557): cyclic GMP-AMP synthase isoform X1 [K17834; EC 2.7.7.86]
ZC3HAV1 (101289644): zinc finger CCCH-type antiviral protein 1 isoform X1 [K28004]
101289706: C-C motif chemokine 2 [K14624]
TAP1 (101289708): antigen peptide transporter 1 [K05653; EC 7.4.2.14]
EIF2B1 (101289826): translation initiation factor eIF-2B subunit alpha [K03239]
CASP3 (101289847): caspase-3 isoform X2 [K02187; EC 3.4.22.56]
TBK1 (101290315): serine/threonine-protein kinase TBK1 [K05410; EC 2.7.11.10]
TAP2 (101290371): antigen peptide transporter 2 [K05654; EC 7.4.2.14]
105747703: cytochrome c [K08738]
105747906: cytochrome c [K08738]
105748394: MHC class I antigen [K06751]
117203203: cytochrome c [K08738]
125963661: beta-2-microglobulin [K08055]
125964698: interferon alpha-1-like [K05414]
125964699: interferon alpha-1-like [K05414]
125964701: interferon alpha-3-like [K05414]
125964702: interferon alpha-3-like [K05414]
125964703: interferon alpha-3-like [K05414]
125965560: MHC class I antigen [K06751]

## Compounds on the reference map, across all species
Phosphatidylinositol-3,4,5-trisphosphate; Cyclic GMP-AMP; 2-5A

## Diseases
Herpes simplex virus infection (H00365)

## Related pathways
Spliceosome; Proteasome; p53 signaling pathway; PI3K-Akt signaling pathway; Apoptosis; Complement and coagulation cascades; Antigen processing and presentation; Toll-like receptor signaling pathway; RIG-I-like receptor signaling pathway; JAK-STAT signaling pathway
